Carbohydrate-active enzymes of one genome, by CAZy family (locus or protein name [GenBank protein]).
Glycoside Hydrolases (GH) in 8 proteins; GlycosylTransferases (GT) in 11 proteins; Carbohydrate-Binding Modules (CBM) in 3 proteins

GH2 (1): EWF21_01265 [QBE60028.1]
GH13 (1): EWF21_03635 [QBE60422.1]
GH32 (1): EWF21_07930 [QBE61117.1]
GH65 (1): EWF21_00130 [QBE59861.1]
GH73 (3): EWF21_08045 (fragment) [QBE61441.1]; EWF21_07350 [QBE61031.1]; EWF21_06580 [QBE60932.1]
GH73+CBM50+CBM50+CBM50+CBM50+CBM50 (1): EWF21_09160 [QBE61326.1]
GT2 (1): EWF21_06930 (fragment) [QBE61415.1]
GT4 (4): EWF21_06830 [QBE60962.1]; EWF21_00255 [QBE59881.1]; EWF21_06835 [QBE60963.1]; EWF21_00260 [QBE59882.1]
GT28 (1): EWF21_02970 (MurG) [QBE60320.1]
GT51 (2): EWF21_05780 [QBE60782.1]; EWF21_06505 [QBE60918.1]
GT111 (1): EWF21_07040 [QBE61426.1]
GT119 (2): EWF21_03115 [QBE60348.1]; EWF21_02300 [QBE60217.1]
CBM50 (2): EWF21_01975 [QBE60162.1]; EWF21_02680 [QBE60287.1]

Name of this entry: Limosilactobacillus fermentum MTCC 5898.